Inflammatory mediator regulation of TRP channels - Capricornis sumatraensis (Sumatran serow)
KEGG pathway csum04750
Organism: Capricornis sumatraensis (Sumatran serow) (Eukaryotes > Animals > Mammals > Artiodactyla)
The steps and any description are KEGG's general ones. This genome's genes are matched to them by orthology.
Class: Organismal Systems > Sensory system

[Interactions and regulation (reference wiring, genes placed by orthology)]
* Key: -> activation, -| inhibition, => induced expression, =| repressed expression, --- binding, -+- dissociation, ..> indirect effect, -/- lost interaction, ... state change.
* Prostaglandin E2 -> PTGER2/PTGER4
* PTGER2/PTGER4 -> GNAS/138091473 [GNAS]
* GNAS/138091473 [GNAS] -> ADCY1 group (ADCY1, ADCY2, ADCY3, ADCY4, ADCY5, ADCY6, ADCY7, ADCY8, ADCY9)
* ADCY1 group -> 3',5'-Cyclic AMP
* 3',5'-Cyclic AMP -> PRKACB/PRKACA
* PRKACB/PRKACA -> TRPV1 (phosphorylation)
* PRKACB/PRKACA -> TRPV4 (indirect effect)
* PRKACB/PRKACA -| TRPM8 (indirect effect)
* Serotonin -> HTR2C/HTR2B/HTR2A
* HTR2C/HTR2B/HTR2A -> GNAQ
* GNAQ -> PLA2G4F group (PLA2G4F, PLA2G4D, PLA2G4B, PLA2G4A, PLA2G4E, PLA2G6); PLCB2 group (PLCB2, PLCB3, PLCB1, PLCB4)
* PLA2G4F group -> Arachidonate
* PLCB2 group -> D-myo-Inositol 1,4,5-trisphosphate; Diacylglycerol
* D-myo-Inositol 1,4,5-trisphosphate -> ITPR1/ITPR2/ITPR3
* Diacylglycerol -> PRKCE
* PRKCE -> PPP1CB/PPP1CA/PPP1CC; TRPV1
* PRKCE -> TRPA1 (phosphorylation)
* PPP1CB/PPP1CA/PPP1CC -| TRPM8 (dephosphorylation)
* KNG1 -> BDKRB1/BDKRB2
* BDKRB1/BDKRB2 -> GNAQ
* PLA2G4F group -> Arachidonate/(5Z,7E,9E,14Z,17Z)-Icosapentaenoate; Lysophospholipid
* Arachidonate/(5Z,7E,9E,14Z,17Z)-Icosapentaenoate -| TRPM8
* Lysophospholipid -> TRPM8
* 5,6-EET/8,9-EET -> TRPV4
* F2RL1 -> GNAQ
* Diacylglycerol -> PRKCA group (PRKCA, PRKCB, PRKCG, PRKCD, PRKCE, PRKCH, PRKCQ)
* PRKCA group -> TRPV4 (phosphorylation)
* Histamine -> HRH1
* HRH1 -> GNAQ
* ATP -> P2RY2
* P2RY2 -> GNAQ
* Calcium cation -> PRKCE; TRPA1
* 12(S)-HPETE -> TRPV1
* H+ -> TRPV1; ASIC1 group (ASIC1, ASIC2, ASIC3, ASIC4, ASIC5)
* Calcium cation -> TRPV1
* CAMK2B group (CAMK2B, CAMK2D, CAMK2A, CAMK2G) -> TRPV1 (phosphorylation)
* Capsaicin -> TRPV1
* 12(S)-HPETE/15(S)-HPETE/5(S)-HETE -> TRPV1
* Phorbol -> TRPV4
* IL1B -> IL1R1/IL1RAP
* IL1R1/IL1RAP -> MAP2K3/MAP2K6 (indirect effect)
* MAP2K3/MAP2K6 -> MAPK14 group (MAPK14, MAPK13, MAPK11, MAPK12, MAPK10, MAPK9, MAPK8)
* MAPK14 group -> TRPV1 (indirect effect)
* Resiniferatoxin -> TRPV1
* N-Arachidonyldopamine -> TRPV1
* Anandamide -> TRPV1
* Ethanol -> TRPV1
* IGF1 -> TRPV2
* (-)-Menthol -> TRPM8
* Icilin -> TRPM8
* 1,8-Cineole -> TRPM8
* Cinnamaldehyde -> TRPA1
* Allyl isothiocyanate -> TRPA1
* Allicin -> TRPA1
* NGF -> NTRK1
* NTRK1 -> PLCG1/PLCG2; PIK3CB group (PIK3CB, PIK3CA, PIK3CD, PIK3R3, PIK3R2, PIK3R1)
* PIK3CB group -> PRKCD
* PRKCD -> SRC
* SRC -> TRPV1 (phosphorylation)
* TRPV1 -> TRPV1 (indirect effect)
* PLCG1/PLCG2 -> Diacylglycerol; D-myo-Inositol 1,4,5-trisphosphate
* PRKCE -> TRPV1 (phosphorylation)
* Icilin -> TRPA1

[Genes]
* 138082931: arachidonate 12-lipoxygenase [K00458; EC 1.13.11.31]
* ALOX12 (138082934): arachidonate 12-lipoxygenase [K00458; EC 1.13.11.31]
* PIK3CB (138077632): phosphatidylinositol-4,5-bisphosphate 3-kinase catalytic subunit alpha/beta/delta [K00922; EC 2.7.1.153]
* PIK3CA (138078664): phosphatidylinositol-4,5-bisphosphate 3-kinase catalytic subunit alpha/beta/delta [K00922; EC 2.7.1.153]
* PIK3CD (138090579): phosphatidylinositol-4,5-bisphosphate 3-kinase catalytic subunit alpha/beta/delta [K00922; EC 2.7.1.153]
* PLCG1 (138091662): phosphatidylinositol phospholipase C, gamma-1 [K01116; EC 3.1.4.11]
* NGF (138073435): (RefSeq) beta-nerve growth factor [K02582]
* PIK3R3 (138072990): phosphoinositide-3-kinase regulatory subunit alpha/beta/delta [K02649]
* PIK3R2 (138085299): phosphoinositide-3-kinase regulatory subunit alpha/beta/delta [K02649]
* PIK3R1 (138094606): phosphoinositide-3-kinase regulatory subunit alpha/beta/delta [K02649]
* PRKCA (138084383): classical protein kinase C alpha type [K02677; EC 2.7.11.13]
* NTRK1 (138071711): neurotrophic tyrosine kinase receptor type 1 [K03176; EC 2.7.10.1]
* KNG1 (138072807): kininogen [K03898]
* BDKRB1 (138095553): bradykinin receptor B1 [K03915]
* BDKRB2 (138095486): bradykinin receptor B2 [K03916]
* HRH1 (138086896): histamine receptor H1 [K04149]
* HTR2C (138071284): 5-hydroxytryptamine receptor 2 [K04157]
* HTR2B (138076921): 5-hydroxytryptamine receptor 2 [K04157]
* HTR2A (138089253): 5-hydroxytryptamine receptor 2 [K04157]
* F2RL1 (138074074): coagulation factor II (thrombin) receptor-like 1 [K04234]
* PTGER2 (138074474): prostaglandin E receptor 2 [K04259]
* PTGER4 (138094537): prostaglandin E receptor 4 [K04261]
* P2RY2 (138092869): P2Y purinoceptor 2 [K04269]
* PRKACB (138071678): protein kinase A [K04345; EC 2.7.11.11]
* PRKACA (138085928): protein kinase A [K04345; EC 2.7.11.11]
* IL1R1 (138069221): interleukin 1 receptor type I [K04386]
* MAP2K3 (138083023): mitogen-activated protein kinase kinase 3 [K04432; EC 2.7.12.2]
* MAP2K6 (138083118): mitogen-activated protein kinase kinase 6 [K04433; EC 2.7.12.2]
* MAPK10 (138081771): mitogen-activated protein kinase 8/9/10 (c-Jun N-terminal kinase) [K04440; EC 2.7.11.24]
* MAPK9 (138085763): mitogen-activated protein kinase 8/9/10 (c-Jun N-terminal kinase) [K04440; EC 2.7.11.24]
* MAPK8 (138087827): mitogen-activated protein kinase 8/9/10 (c-Jun N-terminal kinase) [K04440; EC 2.7.11.24]
* MAPK14 (138069551): p38 MAP kinase [K04441; EC 2.7.11.24]
* MAPK13 (138069798): p38 MAP kinase [K04441; EC 2.7.11.24]
* MAPK11 (138077601): p38 MAP kinase [K04441; EC 2.7.11.24]
* MAPK12 (138078430): p38 MAP kinase [K04441; EC 2.7.11.24]
* CAMK2B (138080013): calcium/calmodulin-dependent protein kinase (CaM kinase) II [K04515; EC 2.7.11.17]
* CAMK2D (138082126): calcium/calmodulin-dependent protein kinase (CaM kinase) II [K04515; EC 2.7.11.17]
* CAMK2A (138086372): calcium/calmodulin-dependent protein kinase (CaM kinase) II [K04515; EC 2.7.11.17]
* CAMK2G (138087431): calcium/calmodulin-dependent protein kinase (CaM kinase) II [K04515; EC 2.7.11.17]
* IL1B (138081260): interleukin 1 beta [K04519]
* GNAS (138091471): guanine nucleotide-binding protein G(s) subunit alpha [K04632]
* 138091473: guanine nucleotide-binding protein G(s) subunit alpha [K04632]
* GNAQ (138080830): guanine nucleotide-binding protein G(q) subunit alpha [K04634]
* IL1RAP (138078686): interleukin 1 receptor accessory protein [K04723]
* ASIC2 (138083369): acid-sensing ion channel 2 [K04828]
* ASIC1 (138078087): acid-sensing ion channel 1 [K04829]
* ASIC3 (138080301): acid-sensing ion channel 3 [K04830]
* ASIC4 (138076004): acid-sensing ion channel 4 [K04831]
* ASIC5 (138094137): acid-sensing ion channel 5 [K04832]
* ITPR1 (138086972): inositol 1,4,5-triphosphate receptor type 1 [K04958]
* ITPR2 (138077868): inositol 1,4,5-triphosphate receptor type 2 [K04959]
* ITPR3 (138069408): inositol 1,4,5-triphosphate receptor type 3 [K04960]
* TRPV2 (138083827): transient receptor potential cation channel subfamily V member 2 [K04971]
* TRPV4 (138093634): transient receptor potential cation channel subfamily V member 4 [K04973]
* TRPM8 (138073404): transient receptor potential cation channel subfamily M member 8 [K04983]
* TRPA1 (138088510): transient receptor potential cation channel subfamily A member 1 [K04984]
* TRPV1 (138084306): transient receptor potential cation channel subfamily V member 1 [K05222]
* IGF1 (138077911): insulin-like growth factor 1 [K05459]
* SRC (138091867): tyrosine-protein kinase Src [K05704; EC 2.7.10.2]
* PLCB2 (138074402): phosphatidylinositol phospholipase C, beta [K05858; EC 3.1.4.11]
* PLCB3 (138082666): phosphatidylinositol phospholipase C, beta [K05858; EC 3.1.4.11]
* PLCB1 (138091567): phosphatidylinositol phospholipase C, beta [K05858; EC 3.1.4.11]
* PLCB4 (138091774): phosphatidylinositol phospholipase C, beta [K05858; EC 3.1.4.11]
* PLCG2 (138096157): phosphatidylinositol phospholipase C, gamma-2 [K05859; EC 3.1.4.11]
* PRKCD (138087024): novel protein kinase C delta type [K06068; EC 2.7.11.13]
* PPP1CB (138072773): serine/threonine-protein phosphatase PP1 catalytic subunit [K06269; EC 3.1.3.16]
* PPP1CA (138082982): serine/threonine-protein phosphatase PP1 catalytic subunit [K06269; EC 3.1.3.16]
* PPP1CC (138093647): serine/threonine-protein phosphatase PP1 catalytic subunit [K06269; EC 3.1.3.16]
* ADCY1 (138080288): adenylate cyclase 1 [K08041; EC 4.6.1.1]
* ADCY2 (138094475): adenylate cyclase 2 [K08042; EC 4.6.1.1]
* ADCY3 (138072909): adenylate cyclase 3 [K08043; EC 4.6.1.1]
* ADCY4 (138072361): adenylate cyclase 4 [K08044; EC 4.6.1.1]
* ADCY5 (138086099): adenylate cyclase 5 [K08045; EC 4.6.1.1]
* ADCY6 (138079008): adenylate cyclase 6 [K08046; EC 4.6.1.1]
* ADCY7 (138096291): adenylate cyclase 7 [K08047; EC 4.6.1.1]
* ADCY8 (138088430): adenylate cyclase 8 [K08048; EC 4.6.1.1]
* ADCY9 (138076827): adenylate cyclase 9 [K08049; EC 4.6.1.1]
* PLA2G4F (138072786): cytosolic phospholipase A2 [K16342; EC 3.1.1.4]
* PLA2G4D (138072787): cytosolic phospholipase A2 [K16342; EC 3.1.1.4]
* PLA2G4B (138072936): cytosolic phospholipase A2 [K16342; EC 3.1.1.4]
* PLA2G4A (138090410): cytosolic phospholipase A2 [K16342; EC 3.1.1.4]
* PLA2G4E (138096461): cytosolic phospholipase A2 [K16342; EC 3.1.1.4]
* PLA2G6 (138077862): calcium-independent phospholipase A2 [K16343; EC 3.1.1.4]
* PRKCE (138091011): novel protein kinase C epsilon type [K18050; EC 2.7.11.13]
* PRKCH (138074513): novel protein kinase C eta type [K18051; EC 2.7.11.13]
* PRKCQ (138091324): novel protein kinase C theta type [K18052; EC 2.7.11.13]
* PRKCB (138077147): classical protein kinase C beta type [K19662; EC 2.7.11.13]
* PRKCG (138095850): classical protein kinase C gamma type [K19663; EC 2.7.11.13]
